Organism: Trifolium pratense
Source: MapMan bin assignment (PLAZA 5.0)

Component (1):
TPR.G12761

Component CDC5/MAC1 (1):
TPR.G6939

Component PRL1/MAC2 (2):
TPR.G21926 TPR.G22357

Component MAC3 (1):
TPR.G24009

MapMan bin: RNA processing > pre-mRNA splicing > spliceosome-associated non-snRNP MOS4-associated complex (MAC) > core components
Identifier: 16.2.5.1
Parent bin: RNA processing > pre-mRNA splicing > spliceosome-associated non-snRNP MOS4-associated complex (MAC)
Child terms with annotated genes: RNA processing > pre-mRNA splicing > spliceosome-associated non-snRNP MOS4-associated complex (MAC) > core components > component MOS4 (1); RNA processing > pre-mRNA splicing > spliceosome-associated non-snRNP MOS4-associated complex (MAC) > core components > component CDC5/MAC1 (1); RNA processing > pre-mRNA splicing > spliceosome-associated non-snRNP MOS4-associated complex (MAC) > core components > component PRL1/MAC2 (2); RNA processing > pre-mRNA splicing > spliceosome-associated non-snRNP MOS4-associated complex (MAC) > core components > component MAC3 (1)
